CMP-3-deoxy-D-manno-octulosonate biosynthesis in Caviibacterium pharyngocola

Class: Nucleotide-sugar biosynthesis. Proteins placed by automatic annotation (unreviewed entries).

Sub-pathway: CMP-3-deoxy-D-manno-octulosonate from 3-deoxy-D-manno-octulosonate and CTP
Step 1 of 1: 3-deoxy-manno-octulosonate cytidylyltransferase (EC 2.7.7.38). Genes: kdsB (CVP04_07205, A0A2M8RW71)
  3-deoxy-alpha-D-manno-oct-2-ulosonate + CTP = CMP-3-deoxy-beta-D-manno-octulosonate + diphosphate [RHEA:23448]
